Teichoic acid biosynthesis in Peribacillus asahii

Class: Cell wall biogenesis. Proteins placed by automatic annotation (unreviewed entries).

Member: N-acetylglucosaminyldiphosphoundecaprenol N-acetyl-beta-D-mannosaminyltransferase (EC 2.4.1.187). Genes: D1953_12980 (A0A398B5D9)
  UDP-N-acetyl-alpha-D-mannosamine + N-acetyl-alpha-D-glucosaminyl-di-trans,octa-cis-undecaprenyl diphosphate = N-acetyl-beta-D-mannosaminyl-(1->4)-N-acetyl-alpha-D-glucosaminyl di-trans,octa-cis-undecaprenyl diphosphate + UDP + H(+) [RHEA:16053]
